Histidine metabolism in Paenibacillus macerans 8244
Subsystem of EMBL GEMs Paenibacillus macerans 8244, a genome-scale metabolic model of Paenibacillus macerans 8244. It holds 8 reactions and 10 genes.
The model file names no subsystems; reactions are grouped by the subsystem or pathway that their identifiers have in BiGG, VMH, KEGG or MetaCyc, so a group may be only a fragment of its pathway.

reaction | equation | compartment | EC | gene rule | PMID
Histidinol-phosphatase | H2O + L-Histidinol phosphate -> L-Histidinol + Phosphate | cytosol | 3.1.3.15 | DYE26_RS30325 or WP_036626158.1 or hisJ | -
Histidinol dehydrogenase | H2O + L-Histidinol + 2 Nicotinamide adenine dinucleotide -> 3 H+ + L-Histidine + 2 Nicotinamide adenine dinucleotide - reduced | cytosol | 1.1.1.23 | hisD | -
Phosphoribosylpyrophosphate synthetase | ATP + Alpha-D-Ribose 5-phosphate <-> AMP + H+ + 5-Phospho-alpha-D-ribose 1-diphosphate | cytosol | 2.7.6.1 | DYE26_RS22890 or DYE26_RS22250 | -
ATP phosphoribosyltransferase | ATP + 5-Phospho-alpha-D-ribose 1-diphosphate -> Diphosphate + 1-(5-Phosphoribosyl)-ATP | cytosol | 2.4.2.17 | WP_036627175.1 | -
Phosphoribosyl-ATP pyrophosphatase | H2O + 1-(5-Phosphoribosyl)-ATP -> H+ + Diphosphate + 1-(5-Phosphoribosyl)-AMP | cytosol | 3.6.1.31 | hisI | -
Phosphoribosyl-AMP cyclohydrolase | H2O + 1-(5-Phosphoribosyl)-AMP -> 1-(5-Phosphoribosyl)-5-[(5-phosphoribosylamino)methylideneamino]imidazole-4-carboxamide | cytosol | 3.5.4.19 | hisI | -
1-(5-phosphoribosyl)-5-[(5-phosphoribosylamino)methylideneamino)imidazole-4-carboxamide isomerase | 1-(5-Phosphoribosyl)-5-[(5-phosphoribosylamino)methylideneamino]imidazole-4-carboxamide <-> 5-[(5-phospho-1-deoxyribulos-1-ylamino)methylideneamino]-1-(5-phosphoribosyl)imidazole-4-carboxamide | cytosol | 5.3.1.16 | hisA | -
Imidazole-glycerol-3-phosphate synthase | L-Glutamine + 5-[(5-phospho-1-deoxyribulos-1-ylamino)methylideneamino]-1-(5-phosphoribosyl)imidazole-4-carboxamide -> 5-Amino-1-(5-Phospho-D-ribosyl)imidazole-4-carboxamide + D-erythro-1-(Imidazol-4-yl)glycerol 3-phosphate + L-Glutamate + H+ | cytosol | 4.1.3.- | hisH | -